DNA damage response > homologous recombination repair (HR) > DNA resection MRE11-RAD50-NBS1 (MRN) complex > component NBS1
Secale cereale, MapMan bin assignment (PLAZA 5.0)

Identifier: 14.3.3.3
Parent bin: DNA damage response > homologous recombination repair (HR) > DNA resection MRE11-RAD50-NBS1 (MRN) complex

Genes assigned to this bin (1):
- GWHGASIY038900
